UDP-L-arabinose biosynthesis and transport

Organism: Capsella rubella
Source: Plant Reactome R-CRU-1119574; GO: UDP-L-arabinose biosynthetic process (GO:0033358)

Inferred computationally, by protein orthology, from the curated rice pathway; names of forms and residue numbers follow that pathway's proteins.

Part of: Carbohydrate metabolism

Steps (the source gives no order; links and order are inferred where one step's product is used by another):

Reaction 1: beta-L-arabinose 1-phosphate+UTP->UDP-L-arabinose+diphosphate
UTP + beta-L-arabinose 1-phosphate + H+ -> PPi + UDP-beta-L-arabinopyranose
Location: cytosol
Enzyme or catalyst: Carubv10026051m, L-arabinokinase activity (EC 2.7.1.46)
Leads to: step 2

Reaction 2: UDP-L-arabinose--->UDP-arabinofuranose
UDP-beta-L-arabinopyranose -> UDP-beta-L-arabinofuranose
Location: cytosol
Leads to: step 4, step 3

Reaction 3: UDP-arabinofuranose->UDP-L-arabinose
UDP-beta-L-arabinofuranose -> UDP-beta-L-arabinopyranose
Location: cytosol
Enzyme or catalyst: UAM [Golgi membrane], UDP-arabinopyranose mutase activity (EC 5.4.99.30)
Where:
  UAM = complex of 2 Carubv10015472m, Carubv10002568m
Leads to: step 2

Reaction 4: transport of UDP-AraF from cyt to Golgi
UDP-beta-L-arabinofuranose [cytosol] -> UDP-beta-L-arabinofuranose [Golgi lumen]
Enzyme or catalyst: Homologues of UAfT-3 [Golgi membrane], arabinose transmembrane transporter activity
Where:
  Homologues of UAfT-3 = any of Carubv10003614m, Carubv10002499m, Carubv10025308m

Reaction 5: UDP-D-glucuronate + H+ -->UDP-D-xylose + CO2
H+ + UDP-GlcA -> UDP-Xyl + CO2
Location: Golgi lumen
Enzyme or catalyst: Homologues of UXS, UDP-D-apiose synthase activity
Where:
  UDP-GlcA = UDP-alpha-D-glucuronate(3-)
  UDP-Xyl = UDP-alpha-D-xylose(2-)
  Homologues of UXS = any of Carubv10023394m, Carubv10009400m
Leads to: step 6

Reaction 6: UDP-Xyl->UDP-L-arabinopyranose
UDP-Xyl -> UDP-beta-L-arabinopyranose
Location: Golgi lumen
Leads to: step 7

Reaction 7: UDP-L-arabinopyranose->UDP-Xyl
UDP-beta-L-arabinopyranose -> UDP-Xyl
Location: Golgi lumen
Enzyme or catalyst: Homologues of UEL-1 [Golgi membrane], UDP-arabinose 4-epimerase activity (EC 5.1.3.5)
Where:
  Homologues of UEL-1 = any of Carubv10023266m, Carubv10026495m, Carubv10009465m, Carubv10009466m, Carubv10009463m, Carubv10004939m
Leads to: step 6

Reaction 8: UDP-glucose + 2 NAD+ + H2O -->UDP-glucuronate + 2 NADH + 2 H+
UDP-Glc + 2 NAD+ + H2O -> UDP-GlcA + 2 H+ + 2 NADH
Location: cytosol
Enzyme or catalyst: Homologues of UDP-glucose 6-dehydrogenase (LOC_OS12G25690.1), UDP-glucose 6-dehydrogenase activity (EC 1.1.1.22)
Where:
  UDP-Glc = UDP-alpha-D-glucose(2-)
  Homologues of UDP-glucose 6-dehydrogenase (LOC_OS12G25690.1) = any of Carubv10000855m, Carubv10004632m, Carubv10000853m, Carubv10009006m, Carubv10013422m, Carubv10013446m, Carubv10017126m, Carubv10000852m

Participating genes (22): Carubv10000852m, Carubv10000853m, Carubv10000855m, Carubv10002499m, Carubv10002568m, Carubv10003614m, Carubv10004632m, Carubv10004939m, Carubv10009006m, Carubv10009400m, Carubv10009463m, Carubv10009465m, Carubv10009466m, Carubv10013422m, Carubv10013446m, Carubv10015472m, Carubv10017126m, Carubv10023266m, Carubv10023394m, Carubv10025308m, Carubv10026051m, Carubv10026495m